Prostaglandin biosynthesis in Oryzias melastigma

Class: Lipid metabolism. Proteins placed by automatic annotation (unreviewed entries).

Member: prostaglandin-E synthase (EC 5.3.99.3). Genes: ENSOMEG00000020075.1 (A0A3B3DV76)
  prostaglandin H2 = prostaglandin E2 [RHEA:12893]
  prostaglandin H2 = (12S)-hydroxy-(5Z,8E,10E)-heptadecatrienoate + malonaldehyde [RHEA:48644]
Member. Genes: ENSOMEG00000006228.1 (A0A3B3BJ66), ENSOMEG00000009088.1 (A0A3B3BRM7)
  (9Z,12Z)-octadecadienoate + AH2 + O2 = (9R)-hydroxy-(10E,12Z)-octadecadienoate + A + H2O [RHEA:75447]
  (9Z,12Z)-octadecadienoate + AH2 + O2 = (13S)-hydroxy-(9Z,11E)-octadecadienoate + A + H2O [RHEA:75451]
  (9Z,12Z)-octadecadienoate + AH2 + O2 = (13R)-hydroxy-(9Z,11E)-octadecadienoate + A + H2O [RHEA:75455]
  (9Z,12Z)-octadecadienoate + AH2 + O2 = (9S)-hydroxy-(10E,12Z)-octadecadienoate + A + H2O [RHEA:75459]
Member. Genes: ENSOMEG00000009088.1 (A0A3B3D9Y5)
  (9Z,12Z)-octadecadienoate + AH2 + O2 = (13S)-hydroxy-(9Z,11E)-octadecadienoate + A + H2O [RHEA:75451]
  (9Z,12Z)-octadecadienoate + AH2 + O2 = (13R)-hydroxy-(9Z,11E)-octadecadienoate + A + H2O [RHEA:75455]
  (9Z,12Z)-octadecadienoate + AH2 + O2 = (9R)-hydroxy-(10E,12Z)-octadecadienoate + A + H2O [RHEA:75447]
  (9Z,12Z)-octadecadienoate + AH2 + O2 = (9S)-hydroxy-(10E,12Z)-octadecadienoate + A + H2O [RHEA:75459]
Member. Genes: ENSOMEG00000009787.1 (A0A3B3BU70)
  (9Z,12Z)-octadecadienoate + AH2 + O2 = (13S)-hydroxy-(9Z,11E)-octadecadienoate + A + H2O [RHEA:75451]
  (9Z,12Z)-octadecadienoate + AH2 + O2 = (13R)-hydroxy-(9Z,11E)-octadecadienoate + A + H2O [RHEA:75455]
  (9Z,12Z)-octadecadienoate + AH2 + O2 = (9S)-hydroxy-(10E,12Z)-octadecadienoate + A + H2O [RHEA:75459]
  (9Z,12Z)-octadecadienoate + AH2 + O2 = (9R)-hydroxy-(10E,12Z)-octadecadienoate + A + H2O [RHEA:75447]
Other members. Genes: G9JNG9
